A KEGG organism pathway
Organism: Gymnodinialimonas ceratoperidinii (Prokaryotes > Bacteria > Alphaproteobacteria > Gymnodinialimonas)
Derived from the reference map by orthology, which does not show that the pathway is active here.

Genes:
* nth (KYE46_13070): endonuclease III [K10773; EC 3.2.2.-, 4.2.99.18]
* mutY (KYE46_00790): A/G-specific adenine glycosylase [K03575; EC 3.2.2.31]
* mutM (KYE46_01045): bifunctional DNA-formamidopyrimidine glycosylase/DNA-(apurinic or apyrimidinic site) lyase [K10563; EC 3.2.2.23, 4.2.99.18]
* KYE46_11850: DNA-3-methyladenine glycosylase 2 family protein [K01247; EC 3.2.2.21]
* KYE46_00275: DNA-3-methyladenine glycosylase I [K01246; EC 3.2.2.20]
* KYE46_03580: uracil-DNA glycosylase [K21929; EC 3.2.2.27]
* KYE46_10500: UdgX family uracil-DNA binding protein [K21929; EC 3.2.2.27]
* KYE46_00660: exodeoxyribonuclease III [K01142; EC 3.1.11.2]
* xth (KYE46_08355): exodeoxyribonuclease III [K01142; EC 3.1.11.2]
* polA (KYE46_13010): DNA polymerase I [K02335; EC 2.7.7.7]
* recJ (KYE46_07415): single-stranded-DNA-specific exonuclease RecJ [K07462; EC 3.1.-.-]
* ligA (KYE46_11225): NAD-dependent DNA ligase LigA [K01972; EC 6.5.1.2]

Name of this pathway: Base excision repair - Gymnodinialimonas ceratoperidinii
KEGG pathway gce03410
Class: Genetic Information Processing > Replication and repair
